Organism: Jaculus jaculus. Proteins placed by automatic annotation (unreviewed entries).

Member: medium-chain acyl-CoA dehydrogenase (EC 1.3.8.7). Genes: Acadm (A0A8C5KR69)
  hexanoyl-CoA + oxidized [electron-transfer flavoprotein] + H(+) = (2E)-hexenoyl-CoA + reduced [electron-transfer flavoprotein] [RHEA:43464]
  oxidized [electron-transfer flavoprotein] + hexadecanoyl-CoA + H(+) = (2E)-hexadecenoyl-CoA + reduced [electron-transfer flavoprotein] [RHEA:43448]
  tetradecanoyl-CoA + oxidized [electron-transfer flavoprotein] + H(+) = (2E)-tetradecenoyl-CoA + reduced [electron-transfer flavoprotein] [RHEA:47316]
  dodecanoyl-CoA + oxidized [electron-transfer flavoprotein] + H(+) = (2E)-dodecenoyl-CoA + reduced [electron-transfer flavoprotein] [RHEA:47296]
  a medium-chain 2,3-saturated fatty acyl-CoA + oxidized [electron-transfer flavoprotein] + H(+) = a medium-chain (2E)-enoyl-CoA + reduced [electron-transfer flavoprotein] [RHEA:14477]
  pentanoyl-CoA + oxidized [electron-transfer flavoprotein] + H(+) = (2E)-pentenoyl-CoA + reduced [electron-transfer flavoprotein] [RHEA:43456]
  decanoyl-CoA + oxidized [electron-transfer flavoprotein] + H(+) = (2E)-decenoyl-CoA + reduced [electron-transfer flavoprotein] [RHEA:48176]
  octanoyl-CoA + oxidized [electron-transfer flavoprotein] + H(+) = (2E)-octenoyl-CoA + reduced [electron-transfer flavoprotein] [RHEA:48180]
Member: long-chain-acyl-CoA dehydrogenase (EC 1.3.8.8). Genes: Acadl (A0A8C5LDU4)
  hexanoyl-CoA + oxidized [electron-transfer flavoprotein] + H(+) = (2E)-hexenoyl-CoA + reduced [electron-transfer flavoprotein] [RHEA:43464]
  tetradecanoyl-CoA + oxidized [electron-transfer flavoprotein] + H(+) = (2E)-tetradecenoyl-CoA + reduced [electron-transfer flavoprotein] [RHEA:47316]
  oxidized [electron-transfer flavoprotein] + hexadecanoyl-CoA + H(+) = (2E)-hexadecenoyl-CoA + reduced [electron-transfer flavoprotein] [RHEA:43448]
  dodecanoyl-CoA + oxidized [electron-transfer flavoprotein] + H(+) = (2E)-dodecenoyl-CoA + reduced [electron-transfer flavoprotein] [RHEA:47296]
  decanoyl-CoA + oxidized [electron-transfer flavoprotein] + H(+) = (2E)-decenoyl-CoA + reduced [electron-transfer flavoprotein] [RHEA:48176]
  octanoyl-CoA + oxidized [electron-transfer flavoprotein] + H(+) = (2E)-octenoyl-CoA + reduced [electron-transfer flavoprotein] [RHEA:48180]
  a long-chain 2,3-saturated fatty acyl-CoA + oxidized [electron-transfer flavoprotein] + H(+) = a long-chain (2E)-enoyl-CoA + reduced [electron-transfer flavoprotein] [RHEA:17721]
  octadecanoyl-CoA + oxidized [electron-transfer flavoprotein] + H(+) = (2E)-octadecenoyl-CoA + reduced [electron-transfer flavoprotein] [RHEA:47240]
  oxidized [electron-transfer flavoprotein] + (9Z)-octadecenoyl-CoA + H(+) = (2E,9Z)-octadecadienoyl-CoA + reduced [electron-transfer flavoprotein] [RHEA:47300]
  eicosanoyl-CoA + oxidized [electron-transfer flavoprotein] + H(+) = (2E)-eicosenoyl-CoA + reduced [electron-transfer flavoprotein] [RHEA:47236]
  docosanoyl-CoA + oxidized [electron-transfer flavoprotein] + H(+) = (2E)-docosenoyl-CoA + reduced [electron-transfer flavoprotein] [RHEA:47228]
  (5Z)-tetradecenoyl-CoA + oxidized [electron-transfer flavoprotein] + H(+) = (2E,5Z)-tetradecadienoyl-CoA + reduced [electron-transfer flavoprotein] [RHEA:47448]
  tetracosanoyl-CoA + oxidized [electron-transfer flavoprotein] + H(+) = (2E)-tetracosenoyl-CoA + reduced [electron-transfer flavoprotein] [RHEA:47232]
  (5E)-tetradecenoyl-CoA + oxidized [electron-transfer flavoprotein] + H(+) = (2E,5E)-tetradecadienoyl-CoA + reduced [electron-transfer flavoprotein] [RHEA:49828]

Pathway: mitochondrial fatty acid beta-oxidation (lipid metabolism) in Jaculus jaculus.
